Organism: Levilactobacillus parabrevis ATCC 53295. Proteins placed by automatic annotation (unreviewed entries).

Sub-pathway: (S)-malate from fumarate
Step 1 of 1: fumarate hydratase (EC 4.2.1.2). Genes: fumC (FD07_GL000180, A0A0R1GU34)
  (S)-malate = fumarate + H2O [RHEA:12460]

Pathway: tricarboxylic acid cycle (carbohydrate metabolism) in Levilactobacillus parabrevis ATCC 53295.
